Hydrogen sulfide biosynthesis in Marinobacterium lacunae

Class: Sulfur metabolism. Proteins placed by automatic annotation (unreviewed entries).

Sub-pathway: sulfite from sulfate
Step 1 of 3: sulfate adenylyltransferase (EC 2.7.7.4). Genes: cysD (ADIMK_0057, A0A081G4P0), cysN (ADIMK_0058, A0A081G4P1)
  sulfate + ATP + H(+) = adenosine 5'-phosphosulfate + diphosphate [RHEA:18133]
Step 2 of 3: adenylyl-sulfate kinase (EC 2.7.1.25). Genes: cysC (ADIMK_1474, A0A081G0C3)
  adenosine 5'-phosphosulfate + ATP = 3'-phosphoadenylyl sulfate + ADP + H(+) [RHEA:24152]
